L-methionine biosynthesis via de novo pathway in Desulfotignum phosphitoxidans DSM 13687

Class: Amino-acid biosynthesis. Proteins placed by automatic annotation (unreviewed entries).

Sub-pathway: L-homoserine from L-aspartate
Step 1 of 3: aspartate kinase (EC 2.7.2.4). Genes: apk (Dpo_1c08620, S0G470), lysC (Dpo_1c01920, S0G7N9)
  L-aspartate + ATP = 4-phospho-L-aspartate + ADP [RHEA:23776]
Step 2 of 3: aspartate-semialdehyde dehydrogenase (EC 1.2.1.11). Genes: asd (Dpo_1c08220, S0G8A2)
  L-aspartate 4-semialdehyde + phosphate + NADP(+) = 4-phospho-L-aspartate + NADPH + H(+) [RHEA:24284]

Sub-pathway: O-acetyl-L-homoserine from L-homoserine
Step 1 of 1: homoserine O-acetyltransferase (EC 2.3.1.31). Genes: metX (Dpo_6c01640, S0FW56)
  L-homoserine + acetyl-CoA = O-acetyl-L-homoserine + CoA [RHEA:13701]

Not placed at a step:
Other members. Genes: hom (Dpo_7c02580, S0G3J7)
